# Porphyrin metabolism - Corynebacterium choanae
KEGG pathway ccho00860
Organism: Corynebacterium choanae (Prokaryotes > Bacteria > Actinomycetota > Corynebacterium)
Projected from a reference pathway through KEGG orthologs, so not all of it need apply to this organism.
Class: Metabolism > Metabolism of cofactors and vitamins

Cobalamin biosynthesis, cobyrinate a,c-diamide => cobalamin (module M00122, complete in this genome)
(1) Cob(II)yrinate a,c diamide => Adenosyl cobyrinate a,c diamide. 2 ATP + 2 Cob(II)yrinate a,c diamide + [Reduced NADPH---hemoprotein reductase] <=> 2 Triphosphate + 2 Adenosyl cobyrinate a,c diamide + [Oxidized NADPH---hemoprotein reductase] (R12184, EC 2.5.1.17). Catalysed by cob(I)alamin adenosyltransferase: CCHOA_02145; cob(I)alamin adenosyltransferase: cobO (CCHOA_07210).
(2) Adenosyl cobyrinate a,c diamide => Adenosyl cobyrinate hexaamide. Adenosyl cobyrinate a,c diamide + 4 L-Glutamine + 4 ATP + 4 H2O <=> Adenosyl cobyrinate hexaamide + 4 L-Glutamate + 4 Orthophosphate + 4 ADP (R05225, EC 6.3.5.10). Catalysed by adenosylcobyric acid synthase: cobQ (CCHOA_07255).
(3) Adenosyl cobyrinate hexaamide => Adenosyl cobinamide. ATP + Adenosyl cobyrinate hexaamide + (R)-1-Aminopropan-2-ol <=> ADP + Orthophosphate + Adenosyl cobinamide (R07302, EC 6.3.1.10). Catalysed by adenosylcobinamide-phosphate synthase: CCHOA_08125.
(4) Adenosyl cobinamide => Adenosyl cobinamide phosphate. Adenosyl cobinamide + ATP <=> Adenosyl cobinamide phosphate + ADP (R05221, EC 2.7.1.156). Catalysed by adenosylcobinamide kinase / adenosylcobinamide-phosphate guanylyltransferase: cobP (CCHOA_07955). Alternatively: Adenosyl cobinamide + GTP <=> Adenosyl cobinamide phosphate + GDP (R06558, EC 2.7.1.156). Catalysed by adenosylcobinamide kinase / adenosylcobinamide-phosphate guanylyltransferase: cobP.
- Alternative to steps 3-4: Adenosyl cobyrinate hexaamide => Adenosyl cobinamide phosphate. Adenosyl cobyrinate hexaamide + D-1-Aminopropan-2-ol O-phosphate + ATP <=> Adenosyl cobinamide phosphate + ADP + Orthophosphate (R06529, EC 6.3.1.10). Catalysed by adenosylcobinamide-phosphate synthase: CCHOA_08125.
(5) Adenosyl cobinamide phosphate => Adenosine-GDP-cobinamide. Adenosyl cobinamide phosphate + GTP <=> Adenosine-GDP-cobinamide + Diphosphate (R05222, EC 2.7.7.62). Catalysed by adenosylcobinamide kinase / adenosylcobinamide-phosphate guanylyltransferase: cobP.
(6) New starting compound: Dimethylbenzimidazole => N1-(5-Phospho-alpha-D-ribosyl)-5,6-dimethylbenzimidazole. Nicotinate D-ribonucleotide + Dimethylbenzimidazole <=> Nicotinate + N1-(5-Phospho-alpha-D-ribosyl)-5,6-dimethylbenzimidazole + H+ (R04148, EC 2.4.2.21). Catalysed by nicotinate-nucleotide--dimethylbenzimidazole phosphoribosyltransferase: cobT (CCHOA_07960).
(7) N1-(5-Phospho-alpha-D-ribosyl)-5,6-dimethylbenzimidazole => alpha-Ribazole. N1-(5-Phospho-alpha-D-ribosyl)-5,6-dimethylbenzimidazole + H2O <=> alpha-Ribazole + Orthophosphate (R04594, EC 3.1.3.73). Catalysed by ribonuclease H / adenosylcobalamin/alpha-ribazole phosphatase: pspA1 (CCHOA_08090).
(8) Adenosine-GDP-cobinamide + alpha-Ribazole => Cobamide coenzyme. Cobamide coenzyme + GMP <=> Adenosine-GDP-cobinamide + alpha-Ribazole (R05223, EC 2.7.8.26). Catalysed by adenosylcobinamide-GDP ribazoletransferase: CCHOA_07965.

Heme biosynthesis, bacteria, glutamyl-tRNA => coproporphyrin III => heme (module M00926, complete in this genome)
(1) L-Glutamyl-tRNA(Glu) => (S)-4-Amino-5-oxopentanoate. L-Glutamyl-tRNA(Glu) + NADPH + H+ <=> (S)-4-Amino-5-oxopentanoate + tRNA(Glu) + NADP+ (R04109, EC 1.2.1.70). Catalysed by glutamyl-tRNA reductase: hemA (CCHOA_10510).
(2) (S)-4-Amino-5-oxopentanoate => 5-Aminolevulinate. 5-Aminolevulinate <=> (S)-4-Amino-5-oxopentanoate (R02272, EC 5.4.3.8). Catalysed by glutamate-1-semialdehyde 2,1-aminomutase: hemL2 (CCHOA_10470).
(3) 5-Aminolevulinate => Porphobilinogen. 2 5-Aminolevulinate <=> Porphobilinogen + 2 H2O (R00036, EC 4.2.1.24). Catalysed by porphobilinogen synthase: hemB (CCHOA_10495).
(4) Porphobilinogen => Hydroxymethylbilane. 4 Porphobilinogen + H2O <=> Hydroxymethylbilane + 4 Ammonia (R00084, EC 2.5.1.61). Catalysed by hydroxymethylbilane synthase: hemC (CCHOA_10505).
(5) Hydroxymethylbilane => Uroporphyrinogen III. Hydroxymethylbilane <=> Uroporphyrinogen III + H2O (R03165, EC 4.2.1.75). Catalysed by uroporphyrinogen III methyltransferase / synthase: nasF2 (CCHOA_10500).
(6) Uroporphyrinogen III => Coproporphyrinogen III. Uroporphyrinogen III <=> Coproporphyrinogen III + 4 CO2 (R03197, EC 4.1.1.37). Catalysed by uroporphyrinogen decarboxylase: hemE (CCHOA_10480).
(7) Coproporphyrinogen III => Coproporphyrin III. Coproporphyrinogen III + 3 Oxygen <=> Coproporphyrin III + 3 Hydrogen peroxide (R04178, EC 1.3.3.15). Catalysed by protoporphyrinogen/coproporphyrinogen III oxidase: hemY (CCHOA_10475).
(8) Coproporphyrin III => Fe-coproporphyrin III. Fe-coproporphyrin III + 2 H+ <=> Coproporphyrin III + Fe2+ (R11329, EC 4.99.1.9). Catalysed by protoporphyrin/coproporphyrin ferrochelatase: hemH (CCHOA_05995).
(9) Fe-coproporphyrin III => Heme. Fe-coproporphyrin III + 2 Hydrogen peroxide <=> Heme + 2 CO2 + 4 H2O (R11522, EC 1.3.98.5). Catalysed by hydrogen peroxide-dependent heme synthase: CCHOA_06650.

Cobalamin biosynthesis, aerobic, uroporphyrinogen III => precorrin 2 => cobyrinate a,c-diamide (module M00925, partly present)
(1) Uroporphyrinogen III => Precorrin 2. 2 S-Adenosyl-L-methionine + Uroporphyrinogen III <=> 2 S-Adenosyl-L-homocysteine + Precorrin 2 (R03194, EC 2.1.1.107). Catalysed by uroporphyrin-III C-methyltransferase: nasF1 (CCHOA_07190); uroporphyrinogen III methyltransferase / synthase: nasF2.
(2) Precorrin 2 => Precorrin 3A. S-Adenosyl-L-methionine + Precorrin 2 <=> S-Adenosyl-L-homocysteine + Precorrin 3A + H+ (R03948, EC 2.1.1.130). Catalysed by precorrin-2 C20-methyltransferase / precorrin-3B C17-methyltransferase: cobJ (CCHOA_05755).
(3) Precorrin 3A => Precorrin 3B. Precorrin 3A + Oxygen + NADH + H+ <=> Precorrin 3B + NAD+ + H2O (R05217, EC 1.14.13.83). Catalysed by precorrin-3B synthase: CCHOA_05745.
(4) Precorrin 3B => Precorrin 4. S-Adenosyl-L-methionine + Precorrin 3B <=> S-Adenosyl-L-homocysteine + Precorrin 4 (R05180, EC 2.1.1.131). Catalysed by precorrin-2 C20-methyltransferase / precorrin-3B C17-methyltransferase: cobJ.
(5) Precorrin 4 => Precorrin 5. S-Adenosyl-L-methionine + Precorrin 4 <=> S-Adenosyl-L-homocysteine + Precorrin 5 (R05181, EC 2.1.1.133). Catalysed by precorrin-4/cobalt-precorrin-4 C11-methyltransferase: cobM (CCHOA_05770).
(6) Precorrin 5 => Precorrin 6X. Precorrin 6X + Acetate + S-Adenosyl-L-homocysteine <=> Precorrin 5 + S-Adenosyl-L-methionine + H2O (R05219, EC 2.1.1.152). Catalysed by precorrin-6A synthase: CCHOA_03185.
(7) Precorrin 6X => Precorrin 6Y. Precorrin 6Y + NADP+ <=> Precorrin 6X + NADPH + H+ (R05150, EC 1.3.1.54). Catalysed by precorrin-6A/cobalt-precorrin-6A reductase: cobK (CCHOA_05765).
(8) Precorrin 6Y => Precorrin 8X. 2 S-Adenosyl-L-methionine + Precorrin 6Y <=> 2 S-Adenosyl-L-homocysteine + Precorrin 8X + CO2 (R05149, EC 2.1.1.132). Catalysed by precorrin-6B C5,15-methyltransferase / cobalt-precorrin-6B C5,C15-methyltransferase: cobL (CCHOA_05775).
(9) Precorrin 8X <=> Hydrogenobyrinate (R05177, EC 5.4.99.61). Catalysed by precorrin-8X/cobalt-precorrin-8 methylmutase: cobH (CCHOA_05750).
(10) Hydrogenobyrinate => Hydrogenobyrinate a,c diamide. Hydrogenobyrinate + 2 L-Glutamine + 2 ATP + 2 H2O <=> Hydrogenobyrinate a,c diamide + 2 Orthophosphate + 2 L-Glutamate + 2 ADP (R05224, EC 6.3.5.9). Catalysed by cobyrinic acid a,c-diamide synthase: cobB1 (CCHOA_07205).
(11) Hydrogenobyrinate a,c diamide => Cob(II)yrinate a,c diamide. Hydrogenobyrinate a,c diamide + Cobalt ion + ATP + H2O <=> Cob(II)yrinate a,c diamide + Orthophosphate + ADP + H+ (R05227, EC 6.6.1.2). Catalysed by cobaltochelatase CobN: cobN (CCHOA_05735).

Heme biosynthesis, plants and bacteria, glutamate => heme (module M00121, partly present)
(1) L-Glutamate => L-Glutamyl-tRNA(Glu). tRNA(Glu) + L-Glutamate + ATP <=> L-Glutamyl-tRNA(Glu) + Diphosphate + AMP (R05578, EC 6.1.1.17). Catalysed by glutamyl-tRNA synthetase: gltX1 (CCHOA_04955), gltX2 (CCHOA_11170).
(2) L-Glutamyl-tRNA(Glu) => (S)-4-Amino-5-oxopentanoate. Reaction R04109 (hemA), as in step 1 of module M00926.
(3) (S)-4-Amino-5-oxopentanoate => 5-Aminolevulinate. Reaction R02272 (hemL2), as in step 2 of module M00926.
(4) 5-Aminolevulinate => Porphobilinogen. Reaction R00036 (hemB), as in step 3 of module M00926.
(5) Porphobilinogen => Hydroxymethylbilane. Reaction R00084 (hemC), as in step 4 of module M00926.
(6) Hydroxymethylbilane => Uroporphyrinogen III. Reaction R03165 (nasF2), as in step 5 of module M00926.
(7) Uroporphyrinogen III => Coproporphyrinogen III. Reaction R03197 (hemE), as in step 6 of module M00926.
(8) Coproporphyrinogen III => Protoporphyrinogen IX. Reaction R03220 or R06895. No gene is listed for this step.
(9) Protoporphyrinogen IX => Protoporphyrin. Protoporphyrinogen IX + 3 Oxygen <=> Protoporphyrin + 3 Hydrogen peroxide (R03222, EC 1.3.3.4). Catalysed by protoporphyrinogen/coproporphyrinogen III oxidase: hemY.
(10) Protoporphyrin => Heme. Protoporphyrin + Fe2+ <=> Heme + 2 H+ (R00310, EC 4.98.1.1). Catalysed by protoporphyrin/coproporphyrin ferrochelatase: hemH.

Further reactions
- Cobalt-sirohydrochlorin => Cobalt-factor III. Cobalt-sirohydrochlorin + S-Adenosyl-L-methionine <=> Cobalt-factor III + S-Adenosyl-L-homocysteine (R05808, EC 2.1.1.151). Catalysed by precorrin-2 C20-methyltransferase / precorrin-3B C17-methyltransferase: cobJ.
- Cobalt-precorrin 4 => Cobalt-precorrin 5A. Cobalt-precorrin 4 + S-Adenosyl-L-methionine <=> Cobalt-precorrin 5A + S-Adenosyl-L-homocysteine (R05810, EC 2.1.1.271). Catalysed by precorrin-4/cobalt-precorrin-4 C11-methyltransferase: cobM.
- Cobalt-precorrin 6 => Cobalt-dihydro-precorrin 6. Cobalt-precorrin 6 + NADH + H+ <=> Cobalt-dihydro-precorrin 6 + NAD+ (R05812, EC 1.3.1.106). Catalysed by precorrin-6A/cobalt-precorrin-6A reductase: cobK.
- Cobalt-dihydro-precorrin 6 => Cobalt-precorrin 7. Cobalt-dihydro-precorrin 6 + S-Adenosyl-L-methionine <=> Cobalt-precorrin 7 + S-Adenosyl-L-homocysteine + CO2 (R07774, EC 2.1.1.196). Catalysed by precorrin-6B C5,15-methyltransferase / cobalt-precorrin-6B C5,C15-methyltransferase: cobL.
- Cobalt-precorrin 7 => Cobalt-precorrin 8. Cobalt-precorrin 7 + S-Adenosyl-L-methionine <=> Cobalt-precorrin 8 + S-Adenosyl-L-homocysteine (R07775, EC 2.1.1.289). Catalysed by precorrin-6B C5,15-methyltransferase / cobalt-precorrin-6B C5,C15-methyltransferase: cobL.
- Cobalt-precorrin 8 <=> Cobyrinate (R05814, EC 5.4.99.60). Catalysed by precorrin-8X/cobalt-precorrin-8 methylmutase: cobH.
- Cobyrinate => Cob(II)yrinate a,c diamide. Cobyrinate + 2 L-Glutamine + 2 ATP + 2 H2O <=> Cob(II)yrinate a,c diamide + 2 L-Glutamate + 2 ADP + 2 Orthophosphate (R05815, EC 6.3.5.11). Catalysed by cobyrinic acid a,c-diamide synthase: cobB1.
- Cob(I)yrinate a,c diamide => Adenosyl cobyrinate a,c diamide. Cob(I)yrinate a,c diamide + ATP <=> Adenosyl cobyrinate a,c diamide + Triphosphate (R05220, EC 2.5.1.17). Catalysed by cob(I)alamin adenosyltransferase: CCHOA_02145; cob(I)alamin adenosyltransferase: cobO.
- Uroporphyrinogen I => Coproporphyrinogen I. Uroporphyrinogen I <=> Coproporphyrinogen I + 4 CO2 (R04972, EC 4.1.1.37). Catalysed by uroporphyrinogen decarboxylase: hemE.
- Protoporphyrin => Magnesium protoporphyrin. ATP + Protoporphyrin + Magnesium cation + H2O <=> ADP + Orthophosphate + Magnesium protoporphyrin + 2 H+ (R03877, EC 6.6.1.1). Catalysed by magnesium chelatase subunit I: bchI (CCHOA_07220).
- Heme => Heme O. Heme + H2O + trans,trans-Farnesyl diphosphate <=> Heme O + Diphosphate (R07411, EC 2.5.1.141). Catalysed by heme o synthase: ctaB (CCHOA_06120).
- Heme O => Heme A. Heme O + H2O + 2 Acceptor <=> Heme A + 2 Reduced acceptor (R07412, EC 1.17.99.9). Catalysed by heme a synthase: ctaA (CCHOA_06110).
- Heme => Biliverdin + Fe2+. Heme + 6 Reduced ferredoxin + 3 Oxygen + 6 H+ <=> Biliverdin + Fe2+ + CO + 6 Oxidized ferredoxin + 3 H2O (R11579, EC 1.14.15.20). Catalysed by heme oxygenase (biliverdin-producing, ferredoxin): hmuO (CCHOA_00730).
- Cob(I)alamin => Cobamide coenzyme. ATP + Cob(I)alamin <=> Triphosphate + Cobamide coenzyme (R01492, EC 2.5.1.17). Catalysed by cob(I)alamin adenosyltransferase: CCHOA_02145; cob(I)alamin adenosyltransferase: cobO.
- Cobinamide => Adenosyl cobinamide. ATP + Cobinamide <=> Triphosphate + Adenosyl cobinamide (R07268, EC 2.5.1.17). Catalysed by cob(I)alamin adenosyltransferase: CCHOA_02145; cob(I)alamin adenosyltransferase: cobO.

Modules complete in this genome
- Cobalamin biosynthesis, cobyrinate a,c-diamide => cobalamin (M00122)
- Heme biosynthesis, bacteria, glutamyl-tRNA => coproporphyrin III => heme (M00926)
